Organism: Tuber magnatum. Proteins placed by automatic annotation (unreviewed entries).

Member: UDP-N-acetylglucosamine--dolichyl-phosphate N-acetylglucosaminephosphotransferase (EC 2.7.8.15). Genes: C7212DRAFT_273951 (A0A317T3B0)
  a di-trans,poly-cis-dolichyl phosphate + UDP-N-acetyl-alpha-D-glucosamine = an N-acetyl-alpha-D-glucosaminyl-diphospho-di-trans,poly-cis-dolichol + UMP [RHEA:13289]
Member: dolichyldiphosphatase (EC 3.6.1.43). Genes: C7212DRAFT_295340 (A0A317ST54)
  a di-trans,poly-cis-dolichyl diphosphate + H2O = a di-trans,poly-cis-dolichyl phosphate + phosphate + H(+) [RHEA:14385]
Member: dolichyl-phosphate-mannose--protein mannosyltransferase (EC 2.4.1.109). Genes: C7212DRAFT_360712 (A0A317SXP6), C7212DRAFT_355893 (A0A317SZR9)
  a di-trans,poly-cis-dolichyl beta-D-mannosyl phosphate + L-seryl-[protein] = 3-O-(alpha-D-mannosyl)-L-seryl-[protein] + a di-trans,poly-cis-dolichyl phosphate + H(+) [RHEA:17377]
  a di-trans,poly-cis-dolichyl beta-D-mannosyl phosphate + L-threonyl-[protein] = 3-O-(alpha-D-mannosyl)-L-threonyl-[protein] + a di-trans,poly-cis-dolichyl phosphate + H(+) [RHEA:53396]
Member: dolichyl-phosphate beta-D-mannosyltransferase (EC 2.4.1.83). Genes: C7212DRAFT_337087 (A0A317SE49)
  a di-trans,poly-cis-dolichyl phosphate + GDP-alpha-D-mannose = a di-trans,poly-cis-dolichyl beta-D-mannosyl phosphate + GDP [RHEA:21184]
Member: dolichyl-diphosphooligosaccharide--protein glycotransferase (EC 2.4.99.18). Genes: C7212DRAFT_296614 (A0A317SWK2)
  a di-trans,poly-cis-dolichyl diphosphooligosaccharide + L-asparaginyl-[protein] = N(4)-(oligosaccharide-(1->4)-N-acetyl-beta-D-glucosaminyl-(1->4)-N-acetyl-beta-D-glucosaminyl)-L-asparaginyl-[protein] + a di-trans,poly-cis-dolichyl diphosphate + H(+) [RHEA:22980]
Member: GDP-Man:Man1GlcNAc2-PP-dolichol alpha-1,3-mannosyltransferase (EC 2.4.1.132); GDP-Man:Man2GlcNAc2-PP-dolichol alpha-1,6-mannosyltransferase (EC 2.4.1.257). Genes: C7212DRAFT_290083 (A0A317SZU6)
  a beta-D-Man-(1->4)-beta-D-GlcNAc-(1->4)-alpha-D-GlcNAc-diphospho-di-trans,poly-cis-dolichol + GDP-alpha-D-mannose = an alpha-D-Man-(1->3)-beta-D-Man-(1->4)-beta-D-GlcNAc-(1->4)-alpha-D-GlcNAc-diphospho-di-trans,poly-cis-dolichol + GDP + H(+) [RHEA:29515]
  an alpha-D-Man-(1->3)-beta-D-Man-(1->4)-beta-D-GlcNAc-(1->4)-alpha-D-GlcNAc-diphospho-di-trans,poly-cis-dolichol + GDP-alpha-D-mannose = an alpha-D-Man-(1->3)-[alpha-D-Man-(1->6)]-beta-D-Man-(1->4)-beta-D-GlcNAc-(1->4)-alpha-D-GlcNAc-diphospho-di-trans,poly-cis-dolichol + GDP + H(+) [RHEA:29519]
Member: GDP-Man:Man3GlcNAc2-PP-dolichol alpha-1,2-mannosyltransferase (EC 2.4.1.131). Genes: C7212DRAFT_331109 (A0A317SIE7)
  an alpha-D-Man-(1->3)-[alpha-D-Man-(1->6)]-beta-D-Man-(1->4)-beta-D-GlcNAc-(1->4)-alpha-D-GlcNAc-diphospho-di-trans,poly-cis-dolichol + 2 GDP-alpha-D-mannose = an alpha-D-Man-(1->2)-alpha-D-Man-(1->2)-alpha-D-Man-(1->3)-[alpha-D-Man-(1->6)]-beta-D-Man-(1->4)-beta-D-GlcNAc-(1->4)-alpha-D-GlcNAc-diphospho-di-trans,poly-cis-dolichol + 2 GDP + 2 H(+) [RHEA:29523]
Member: dolichyl-P-Man:Man5GlcNAc2-PP-dolichol alpha-1,3-mannosyltransferase (EC 2.4.1.258). Genes: C7212DRAFT_356813 (A0A317STQ2)
  an alpha-D-Man-(1->2)-alpha-D-Man-(1->2)-alpha-D-Man-(1->3)-[alpha-D-Man-(1->6)]-beta-D-Man-(1->4)-beta-D-GlcNAc-(1->4)-alpha-D-GlcNAc-diphospho-di-trans,poly-cis-dolichol + a di-trans,poly-cis-dolichyl beta-D-mannosyl phosphate = an alpha-D-Man-(1->2)-alpha-D-Man-(1->2)-alpha-D-Man-(1->3)-[alpha-D-Man-(1->3)-alpha-D-Man-(1->6)]-beta-D-Man-(1->4)-beta-D-GlcNAc-(1->4)-alpha-D-GlcNAc-diphospho-di-trans,poly-cis-dolichol + a di-trans,poly-cis-dolichyl phosphate + H(+) [RHEA:29527]
Member: dolichyl-P-Man:Man7GlcNAc2-PP-dolichol alpha-1,6-mannosyltransferase (EC 2.4.1.260). Genes: C7212DRAFT_74963 (A0A317SSF1)
  an alpha-D-Man-(1->2)-alpha-D-Man-(1->2)-alpha-D-Man-(1->3)-[alpha-D-Man-(1->2)-alpha-D-Man-(1->3)-alpha-D-Man-(1->6)]-beta-D-Man-(1->4)-beta-D-GlcNAc-(1->4)-alpha-D-GlcNAc-diphospho-di-trans,poly-cis-dolichol + a di-trans,poly-cis-dolichyl beta-D-mannosyl phosphate = an alpha-D-Man-(1->2)-alpha-D-Man-(1->2)-alpha-D-Man-(1->3)-[alpha-D-Man-(1->2)-alpha-D-Man-(1->3)-[alpha-D-Man-(1->6)]-alpha-D-Man-(1->6)]-beta-D-Man-(1->4)-beta-D-GlcNAc-(1->4)-alpha-D-GlcNAc-diphospho-di-trans,poly-cis-dolichol + a di-trans,poly-cis-dolichyl phosphate + H(+) [RHEA:29535]
Member: dolichyl-P-Glc:Glc2Man9GlcNAc2-PP-dolichol alpha-1,2-glucosyltransferase (EC 2.4.1.256). Genes: C7212DRAFT_282937 (A0A317SLV1)
  an alpha-D-Glc-(1->3)-alpha-D-Glc-(1->3)-alpha-D-Man-(1->2)-alpha-D-Man-(1->2)-alpha-D-Man-(1->3)-[alpha-D-Man-(1->2)-alpha-D-Man-(1->3)-[alpha-D-Man-(1->2)-alpha-D-Man-(1->6)]-alpha-D-Man-(1->6)]-beta-D-Man-(1->4)-beta-D-GlcNAc-(1->4)-alpha-D-GlcNAc-diphospho-di-trans,poly-cis-dolichol + a di-trans,poly-cis-dolichyl beta-D-glucosyl phosphate = a alpha-D-Glc-(1->2)-alpha-D-Glc-(1->3)-alpha-D-Glc-(1->3)-alpha-D-Man-(1->2)-alpha-D-Man-(1->2)-alpha-D-Man-(1->3)-[alpha-D-Man-(1->2)-alpha-D-Man-(1->3)-[alpha-D-Man-(1->2)-alpha-D-Man-(1->6)]-alpha-D-Man-(1->6)]-beta-D-Man-(1->4)-beta-D-GlcNAc-(1->4)-alpha-D-GlcNAc-diphospho-di-trans,poly-cis-dolichol + a di-trans,poly-cis-dolichyl phosphate + H(+) [RHEA:29543]
Member: dolichyl-P-Glc:Glc1Man9GlcNAc2-PP-dolichol alpha-1,3-glucosyltransferase (EC 2.4.1.265). Genes: C7212DRAFT_276053 (A0A317T0N3)
  an alpha-D-Glc-(1->3)-alpha-D-Man-(1->2)-alpha-D-Man-(1->2)-alpha-D-Man-(1->3)-[alpha-D-Man-(1->2)-alpha-D-Man-(1->3)-[alpha-D-Man-(1->2)-alpha-D-Man-(1->6)]-alpha-D-Man-(1->6)]-beta-D-Man-(1->4)-beta-D-GlcNAc-(1->4)-alpha-D-GlcNAc-diphospho-di-trans,poly-cis-dolichol + a di-trans,poly-cis-dolichyl beta-D-glucosyl phosphate = an alpha-D-Glc-(1->3)-alpha-D-Glc-(1->3)-alpha-D-Man-(1->2)-alpha-D-Man-(1->2)-alpha-D-Man-(1->3)-[alpha-D-Man-(1->2)-alpha-D-Man-(1->3)-[alpha-D-Man-(1->2)-alpha-D-Man-(1->6)]-alpha-D-Man-(1->6)]-beta-D-Man-(1->4)-beta-D-GlcNAc-(1->4)-alpha-D-GlcNAc-diphospho-di-trans,poly-cis-dolichol + a di-trans,poly-cis-dolichyl phosphate + H(+) [RHEA:31307]
Member: ditrans,polycis-polyprenyl diphosphate synthase [(2E,6E)-farnesyl diphosphate specific] (EC 2.5.1.87). Genes: C7212DRAFT_319776 (A0A317SRW8)
  n isopentenyl diphosphate + (2E,6E)-farnesyl diphosphate = a di-trans,poly-cis-polyprenyl diphosphate + n diphosphate [RHEA:53008]
Member: dolichyl-phosphate-mannose--protein mannosyltransferase (EC 2.4.1.109). Genes: C7212DRAFT_358709 (A0A317SMM4)
  a di-trans,poly-cis-dolichyl beta-D-mannosyl phosphate + L-threonyl-[protein] = 3-O-(alpha-D-mannosyl)-L-threonyl-[protein] + a di-trans,poly-cis-dolichyl phosphate + H(+) [RHEA:53396]
  a di-trans,poly-cis-dolichyl beta-D-mannosyl phosphate + L-seryl-[protein] = 3-O-(alpha-D-mannosyl)-L-seryl-[protein] + a di-trans,poly-cis-dolichyl phosphate + H(+) [RHEA:17377]
Member: mannosyl-oligosaccharide 1,2-alpha-mannosidase (EC 3.2.1.113). Genes: C7212DRAFT_351647 (A0A317SRU9)
  N(4)-(alpha-D-Man-(1->2)-alpha-D-Man-(1->2)-alpha-D-Man-(1->3)-[alpha-D-Man-(1->2)-alpha-D-Man-(1->3)-[alpha-D-Man-(1->2)-alpha-D-Man-(1->6)]-alpha-D-Man-(1->6)]-beta-D-Man-(1->4)-beta-D-GlcNAc-(1->4)-beta-D-GlcNAc)-L-asparaginyl-[protein] (N-glucan mannose isomer 9A1,2,3B1,2,3) + 4 H2O = N(4)-(alpha-D-Man-(1->3)-[alpha-D-Man-(1->3)-[alpha-D-Man-(1->6)]-alpha-D-Man-(1->6)]-beta-D-Man-(1->4)-beta-D-GlcNAc-(1->4)-beta-D-GlcNAc)-L-asparaginyl-[protein] (N-glucan mannose isomer 5A1,2) + 4 beta-D-mannose [RHEA:56008]
  N(4)-(alpha-D-Man-(1->2)-alpha-D-Man-(1->2)-alpha-D-Man-(1->3)-[alpha-D-Man-(1->3)-[alpha-D-Man-(1->2)-alpha-D-Man-(1->6)]-alpha-D-Man-(1->6)]-beta-D-Man-(1->4)-beta-D-GlcNAc-(1->4)-beta-D-GlcNAc)-L-asparaginyl-[protein] (N-glucan mannose isomer 8A1,2,3B1,3) + 3 H2O = N(4)-(alpha-D-Man-(1->3)-[alpha-D-Man-(1->3)-[alpha-D-Man-(1->6)]-alpha-D-Man-(1->6)]-beta-D-Man-(1->4)-beta-D-GlcNAc-(1->4)-beta-D-GlcNAc)-L-asparaginyl-[protein] (N-glucan mannose isomer 5A1,2) + 3 beta-D-mannose [RHEA:56028]
Member: mannosyl-oligosaccharide 1,2-alpha-mannosidase (EC 3.2.1.113). Genes: C7212DRAFT_287746 (A0A317SBY0), C7212DRAFT_220782 (A0A317SHD6)
  N(4)-(alpha-D-Man-(1->2)-alpha-D-Man-(1->2)-alpha-D-Man-(1->3)-[alpha-D-Man-(1->3)-[alpha-D-Man-(1->2)-alpha-D-Man-(1->6)]-alpha-D-Man-(1->6)]-beta-D-Man-(1->4)-beta-D-GlcNAc-(1->4)-beta-D-GlcNAc)-L-asparaginyl-[protein] (N-glucan mannose isomer 8A1,2,3B1,3) + 3 H2O = N(4)-(alpha-D-Man-(1->3)-[alpha-D-Man-(1->3)-[alpha-D-Man-(1->6)]-alpha-D-Man-(1->6)]-beta-D-Man-(1->4)-beta-D-GlcNAc-(1->4)-beta-D-GlcNAc)-L-asparaginyl-[protein] (N-glucan mannose isomer 5A1,2) + 3 beta-D-mannose [RHEA:56028]
  N(4)-(alpha-D-Man-(1->2)-alpha-D-Man-(1->2)-alpha-D-Man-(1->3)-[alpha-D-Man-(1->2)-alpha-D-Man-(1->3)-[alpha-D-Man-(1->2)-alpha-D-Man-(1->6)]-alpha-D-Man-(1->6)]-beta-D-Man-(1->4)-beta-D-GlcNAc-(1->4)-beta-D-GlcNAc)-L-asparaginyl-[protein] (N-glucan mannose isomer 9A1,2,3B1,2,3) + 4 H2O = N(4)-(alpha-D-Man-(1->3)-[alpha-D-Man-(1->3)-[alpha-D-Man-(1->6)]-alpha-D-Man-(1->6)]-beta-D-Man-(1->4)-beta-D-GlcNAc-(1->4)-beta-D-GlcNAc)-L-asparaginyl-[protein] (N-glucan mannose isomer 5A1,2) + 4 beta-D-mannose [RHEA:56008]
Member: polyprenal reductase (EC 1.3.1.94). Genes: C7212DRAFT_66618 (A0A317SIY5)
  a di-trans,poly-cis-dolichal + NADP(+) = a di-trans,poly-cis-polyprenal + NADPH + H(+) [RHEA:80727]
Other members. Genes: C7212DRAFT_364912 (A0A317SKF9), C7212DRAFT_298591 (A0A317SM74), C7212DRAFT_325275 (A0A317SNK8), C7212DRAFT_178643 (A0A317SSW6), C7212DRAFT_319520 (A0A317SU73), C7212DRAFT_296942 (A0A317SVG5), C7212DRAFT_155344 (A0A317SXQ2), C7212DRAFT_272630 (A0A317SXT6), C7212DRAFT_306292 (A0A317T0I1), C7212DRAFT_356052 (A0A317T1S4), C7212DRAFT_355877 (A0A317T630)

Pathway: protein glycosylation (protein modification) in Tuber magnatum.
